MapMan bin: RNA biosynthesis > RNA polymerase II-dependent transcription > transcription co-activation > MEDIATOR complex > regulatory kinase module > component CycC
Species: Digitaria exilis
Database: MapMan bin assignment (PLAZA 5.0)
Identifier: 15.3.4.4.4.4
Parent bin: RNA biosynthesis > RNA polymerase II-dependent transcription > transcription co-activation > MEDIATOR complex > regulatory kinase module

Genes assigned to this bin (4):
- Dexi2B01G0020920
- Dexi5B01G0034440
- Dexi2A01G0022400
- Dexi5A01G0034370
